# RNA biosynthesis > organelle machinery > RNA polymerase activities > plastid-encoded RNA polymerase (PEP) complex > regulatory co-factor components > component TAC5

Organism: Asparagus officinalis
Source: MapMan bin assignment (PLAZA 5.0)

Genes assigned to this bin (1):
- evm.TU.AsparagusV1_04.122.V1.1

Identifier: 15.6.1.2.3.1
Parent bin: RNA biosynthesis > organelle machinery > RNA polymerase activities > plastid-encoded RNA polymerase (PEP) complex > regulatory co-factor components
